# Predicted complex MTM1-TRIML2
Organism: Homo sapiens
Complex Portal accession: CPX-23666

Components:
1. MTM1 (Myotubularin, UniProt Q13496)
2. TRIML2 (Probable E3 ubiquitin-protein ligase TRIML2, UniProt Q8N7C3)

hu.MAP: huMAP3_07465.1
Evidence: machine learning method evidence used in automatic assertion (ECO:0008004)